EMBL GEMs Snodgrassella alvi wkB2: Methionine Metabolism
Organism: Snodgrassella alvi wkB2
21 reactions and 9 genes.
The model file names no subsystems; reactions are grouped by the subsystem or pathway that their identifiers have in BiGG, VMH, KEGG or MetaCyc, so a group may be only a fragment of its pathway.

1. S-adenosylhomocysteine nucleosidase, EC 3.2.2.9
   S-Adenosyl-L-homocysteine + H2O -> Adenine + S-Ribosyl-L-homocysteine  (cytosol)
   Genes: SALWKB2_RS04400 [WP_025330471_1]

2. S-ribosylhomocysteine cleavage enzyme, EC 4.4.1.21
   S-Ribosyl-L-homocysteine -> 4,5-dihydroxy-2,3-pentanedione + L-Homocysteine  (cytosol)
   Genes: luxS [WP_025330438_1]

3. 4,5-dihydroxy-2,3-pentanedione cyclization (spontaneous)
   4,5-dihydroxy-2,3-pentanedione -> (2R,4S)-2-methyl-2,4-dihydroxydihydrofuran-3-one  (cytosol)
   Genes: none (spontaneous)

4. (2R,4S)-2-methyl-2,3,3,4-tetrahydroxytetrahydrofuran synthesis (spontaneous)
   H2O + (2R,4S)-2-methyl-2,4-dihydroxydihydrofuran-3-one -> (2R,4S)-2-methyl-2,3,3,4-tetrahydroxytetrahydrofuran  (cytosol)
   Genes: none (spontaneous)

5. Methionine synthase, EC 2.1.1.13
   5-Methyltetrahydrofolate + L-Homocysteine -> H+ + L-Methionine + 5,6,7,8-Tetrahydrofolate  (cytosol)
   Genes: metE [WP_025331804_1]

6. Methionine adenosyltransferase, EC 2.5.1.6
   ATP + H2O + L-Methionine -> S-Adenosyl-L-methionine + Phosphate + Diphosphate  (cytosol)
   Genes: metK [WP_025329935_1]

7. Methionine g lyase, EC 4.4.1.11
   H2O + L-Methionine -> 2-Oxobutanoate + Ammonium + Methanethiol  (cytosol)
   Genes: SALWKB2_RS06240 [WP_025330821_1]

8. Methionine oxidation (spontaneous)
   Hydrogen peroxide + L-Methionine -> H2O + L-Methionine Sulfoxide  (cytosol)
   Genes: none (spontaneous)

9. L-methionine-S-oxide reductase, EC 1.8.4.14
   L-Methionine Sulfoxide + Reduced thioredoxin -> H2O + L-Methionine + Oxidized thioredoxin  (cytosol)
   Genes: WP_051506463.1

10. Methionine oxidation 2 (spontaneous)
   Hydrogen peroxide + L-Methionine -> H2O + L-methionine-R-sulfoxide  (cytosol)
   Genes: none (spontaneous)

11. L-methionine-R-sulfoxide reductase, EC 1.8.4.14
   L-methionine-R-sulfoxide + Reduced thioredoxin -> H2O + L-Methionine + Oxidized thioredoxin  (cytosol)
   Genes: WP_051506463.1

12. METS, EC 2.1.1.13
   5-Methyltetrahydrofolate + L-Homocysteine -> L-Methionine + 5,6,7,8-Tetrahydrofolate  (cytosol)
   Genes: metE [WP_025331804_1]

13. Homoserine O trans acetylase, EC 2.3.1.31
   Acetyl-CoA + L-Homoserine <-> CoA + O Acetyl L homoserine  (cytosol)
   Genes: metX [WP_025330890_1] and metW [WP_025330891_1]

14. O acetylhomoserine  thiol  lyase, EC 2.5.1.49
   Hydrogen sulfide + O Acetyl L homoserine -> Acetate + H+ + L-Homocysteine  (cytosol)
   Genes: SALWKB2_RS01870 [WP_025329993_1]

15. Metb1, EC 2.5.1.48
   L-Cysteine + O Acetyl L homoserine -> Acetate + L-Cystathionine + H+  (cytosol)
   Genes: SALWKB2_RS01870 [WP_025329993_1]

16. Cystathionine g lyase, EC 4.4.1.1
   L-Cystathionine + H2O -> 2-Oxobutanoate + L-Cysteine + Ammonium  (cytosol)
   Genes: SALWKB2_RS01870 [WP_025329993_1]

17. O-succinylhomoserine lyase (L-cysteine), EC 2.5.1.48
   L-Cysteine + O-Succinyl-L-homoserine -> L-Cystathionine + H+ + Succinate  (cytosol)
   Genes: SALWKB2_RS01870 [WP_025329993_1] or (SALWKB2_RS01870 [WP_025329993_1] and SALWKB2_RS06240 [WP_025330821_1])

18. Cystathionine b-lyase, EC 4.4.1.8
   L-Cystathionine + H2O -> L-Homocysteine + Ammonium + Pyruvate  (cytosol)
   Genes: SALWKB2_RS01870 [WP_025329993_1]

19. Homoserine O-succinyltransferase, EC 2.3.1.46
   L-Homoserine + Succinyl-CoA -> CoA + O-Succinyl-L-homoserine  (cytosol)

20. O-succinylhomoserine lyase (H2S), EC 2.5.1.48
   Hydrogen sulfide + O-Succinyl-L-homoserine -> H+ + L-Homocysteine + Succinate  (cytosol)
   Genes: SALWKB2_RS01870 [WP_025329993_1]

21. O succinylhomoserine lyase  elimination   reversible, EC 4.2.99.9
   H2O + O-Succinyl-L-homoserine -> 2-Oxobutanoate + H+ + Ammonium + Succinate  (cytosol)
   Genes: SALWKB2_RS01870 [WP_025329993_1] or (SALWKB2_RS01870 [WP_025329993_1] and SALWKB2_RS06240 [WP_025330821_1])